One subsystem of 1756150.10 (emmamglass/ProbioticsAndWomensHealth), a genome-scale metabolic model of Elizabethkingia ursingii: 8 reactions and 10 genes.
The model file names no subsystems; reactions are grouped by the subsystem or pathway that their identifiers have in BiGG, VMH, KEGG or MetaCyc, so a group may be only a fragment of its pathway.
The model names genes by KEGG entries, such as aji:C0Z10_10315. These are probably homologs, not this organism's own genes.

1. 5,10-methylenetetrahydromethanopterin:glycine hydroxymethyltransferase, EC 2.1.2.-, 2.1.2.1
   H4MPT + L-Serine ⇌ 5,10-Methylenetetrahydromethanopterin + H2O + Glycine  (cytosol)
   Genes: aji:C0Z10_10315 or ego:BBD34_05970

2. S-FORMYLGLUTATHIONE-HYDROLASE-RXN, EC 3.1.2.12
   S-Formylglutathione + H2O ⇌ GSH + Formate + H+  (cytosol)
   Genes: pgi:PG_0425

3. Formate dehydrogenase (NADP+), EC 1.17.1.10, 1.2.1.43
   NADP + Formate → NADPH + CO2  (cytosol)
   Genes: glo:Glov_0661

4. Coenzyme B:coenzyme M:methanophenazine oxidoreductase, EC 1.8.98.1
   CoM-S-S-CoB + Dihydromethanophenazine ⇌ HTP + Methanophenazine + CoM  (cytosol)
   Genes: dti:Desti_5348 or elb:VO54_02815

5. Methylamine:L-glutamate N-methyltransferase, EC 2.1.1.21
   Methanamine + L-Glutamate ⇌ N-Methyl-L-glutamate + NH3  (cytosol)
   Genes: vsp:VS_2138

6. Fructose-Bisphosphate Aldolase, Putative, EC 4.1.2.13
   Glycerone-phosphate + Glyceraldehyde3-phosphate ⇌ D-fructose-1,6-bisphosphate  (cytosol)
   Genes: ego:BBD34_08855

7. Phosphofructokinase, EC 2.7.1.11
   ATP + D-fructose-6-phosphate ⇌ D-fructose-1,6-bisphosphate + ADP + H+  (cytosol)
   Genes: ego:BBD34_12545

8. Fructose-1,6-Bisphosphatase, Putative / D-Fructose-1,6-Bisphosphate 1-Phosphohydrolase, Putative / Fbpase, Putative, EC 3.1.3.11
   H2O + D-fructose-1,6-bisphosphate ⇌ Phosphate + D-fructose-6-phosphate  (cytosol)
   Genes: ego:BBD34_05080

Subsystem: Methane metabolism